Organism: Homo sapiens

Predicted complexes listed under this subunit:
ST8SIA5, [this subunit] [hu.MAP3]

Subunit: MAN1A2